EMBL GEMs Edaphobacillus lindanitolerans MNA4: Glycolysis / Gluconeogenesis
Organism: Edaphobacillus lindanitolerans MNA4
17 reactions and 18 genes.
The model file names no subsystems; reactions are grouped by the subsystem or pathway that their identifiers have in BiGG, VMH, KEGG or MetaCyc, so a group may be only a fragment of its pathway.

reaction | equation | compartment | EC | gene rule | PMID
ALCD2y: Alcohol dehydrogenase (ethanol, NADP) | Ethanol + Nicotinamide adenine dinucleotide phosphate ⇌ Acetaldehyde + H+ + Nicotinamide adenine dinucleotide phosphate - reduced | cytosol | 1.1.1.1, 1.1.1.184, 1.1.1.2 | WP_076759029.1 | -
ENO: Enolase | D-Glycerate 2-phosphate ⇌ H2O + Phosphoenolpyruvate | cytosol | 4.2.1.11 | WP_076759534.1 | -
PYK: Pyruvate kinase | ADP + H+ + Phosphoenolpyruvate → ATP + Pyruvate | cytosol | 2.7.1.40 | WP_076758162.1 | -
PDH: Pyruvate dehydrogenase | Coenzyme A + Nicotinamide adenine dinucleotide + Pyruvate → Acetyl-CoA + CO2 + Nicotinamide adenine dinucleotide - reduced | cytosol | 2.3.1.12 | (WP_076756635.1 and WP_076756636.1 and WP_076756637.1) or (WP_076756635.1 and WP_076756636.1 and WP_076756637.1 and WP_076756638.1) | -
GCCc: Glycine-cleavage complex | Nicotinamide adenine dinucleotide + Dihydrolipolprotein → H+ + Nicotinamide adenine dinucleotide - reduced + Lipoylprotein | cytosol | 1.8.1.4 | WP_076756635.1 | -
HEX1: Hexokinase (D-glucose:ATP) | ATP + D-Glucose → ADP + D-Glucose 6-phosphate + H+ | cytosol | 2.7.1.2 | WP_076757295.1 | -
PGI: Glucose-6-phosphate isomerase | D-Glucose 6-phosphate ⇌ D-Fructose 6-phosphate | cytosol | 5.3.1.9 | - | -
PFK: Phosphofructokinase | ATP + D-Fructose 6-phosphate → ADP + D-Fructose 1,6-bisphosphate + H+ | cytosol | 2.7.1.11 | WP_076758164.1 | -
FBA: Fructose-bisphosphate aldolase | D-Fructose 1,6-bisphosphate ⇌ Dihydroxyacetone phosphate + Glyceraldehyde 3-phosphate | cytosol | 4.1.2.13 | WP_076756800.1 | -
TPI: Triose-phosphate isomerase | Dihydroxyacetone phosphate ⇌ Glyceraldehyde 3-phosphate | cytosol | 5.3.1.1 | WP_076759530.1 | -
GAPD: Glyceraldehyde-3-phosphate dehydrogenase | Glyceraldehyde 3-phosphate + Nicotinamide adenine dinucleotide + Phosphate ⇌ 3-Phospho-D-glyceroyl phosphate + H+ + Nicotinamide adenine dinucleotide - reduced | cytosol | 1.2.1.59 | WP_076759526.1 | -
GAPDi_nadp: Glyceraldehyde-3-phosphate dehydrogenase (NAD(P)+) (phosphorylating) | 3-Phospho-D-glyceroyl phosphate + H+ + Nicotinamide adenine dinucleotide phosphate - reduced → Glyceraldehyde 3-phosphate + Nicotinamide adenine dinucleotide phosphate + Phosphate | cytosol | 1.2.1.59 | WP_076758138.1 | -
FBP: Fructose-bisphosphatase | D-Fructose 1,6-bisphosphate + H2O → D-Fructose 6-phosphate + Phosphate | cytosol | 3.1.3.11 | WP_076756797.1 | -
PGM: Phosphoglycerate mutase | D-Glycerate 2-phosphate ⇌ 3-Phospho-D-glycerate | cytosol | 5.4.2.12 | WP_076757359.1 or WP_076758442.1 or WP_076759532.1 | -
GLCP: Glycogen phosphorylase | Glycogen + Phosphate → D-Glucose 1-phosphate | cytosol | - | - | -
GLGC: Glucose-1-phosphate adenylyltransferase | ATP + D-Glucose 1-phosphate + H+ → ADPglucose + Diphosphate | cytosol | 2.7.7.27 | - | -
GLCS1: Glycogen synthase (ADPGlc) | ADPglucose → ADP + Glycogen + H+ | cytosol | 2.4.1.21 | WP_076756388.1 | -

Genes: WP_076759029.1, WP_076759534.1, WP_076756800.1, WP_076756797.1, WP_076759526.1, WP_076758138.1, WP_076756635.1, WP_076756388.1, WP_076757295.1, WP_076756636.1, WP_076756637.1, WP_076756638.1, WP_076758164.1, WP_076757359.1, WP_076758442.1, WP_076759532.1, WP_076758162.1, WP_076759530.1